Organism: Musa acuminata
Source: MapMan bin assignment (PLAZA 5.0)

Regulator (4):
Ma03_g09030 Ma03_g25040 Ma05_g29280 Ma09_g16630

Co-regulator (1):
Ma02_g18060

BHLH-Ib-class regulator (2):
Ma08_g22850 Ma10_g02630

MapMan bin: Nutrient uptake > metal homeostasis > copper > regulation
Identifier: 25.4.3.1
Parent bin: Nutrient uptake > metal homeostasis > copper
Child terms with annotated genes: Nutrient uptake > metal homeostasis > copper > regulation > copper homeostasis regulator (SPL7) (4); Nutrient uptake > metal homeostasis > copper > regulation > copper homeostasis co-regulator (KIN17) (1); Nutrient uptake > metal homeostasis > copper > regulation > bHLH-Ib-class iron/copper homeostasis regulator (2)
